Glycine biosynthesis in Kosakonia arachidis

Class: Amino-acid biosynthesis. Proteins placed by automatic annotation (unreviewed entries).

Sub-pathway: glycine from L-serine
Step 1 of 1: glycine hydroxymethyltransferase (EC 2.1.2.1). Genes: glyA (SAMN05192562_10639, A0A1I7DPK3)
  (6R)-5,10-methylene-5,6,7,8-tetrahydrofolate + glycine + H2O = (6S)-5,6,7,8-tetrahydrofolate + L-serine [RHEA:15481]
